Fatty acid oxidation in Brachyspira aalborgi PC3997IV
Subsystem of AGORA2 Brachyspira aalborgi PC3997IV, a genome-scale metabolic model of Brachyspira aalborgi PC3997IV, version 2.01. It holds 9 reactions and 7 genes.

1. acetyl-CoA C-acyltransferase (butanoyl-CoA) (r), EC 2.3.1.16
   Acetyl-CoA + Butanoyl-CoA <=> 3-Oxohexanoyl-CoA + Coenzyme A  (cytosol)
   Genes: Brachyspira_aalborgi_PC3997IV__.RAST.CDS.583 or Brachyspira_aalborgi_PC3997IV__.RAST.CDS.583

2. acetyl-CoA C-acyltransferase (hexanoyl-CoA) (r), EC 2.3.1.16
   Acetyl-CoA + Hexanoyl-CoA (n-C6:0CoA) <=> 3-Oxooctanoyl-CoA + Coenzyme A  (cytosol)
   Genes: Brachyspira_aalborgi_PC3997IV__.RAST.CDS.583

3. acetyl-CoA C-acyltransferase (octanoyl-CoA) (r), EC 2.3.1.16
   Acetyl-CoA + Octanoyl-CoA (n-C8:0CoA) <=> 3-Oxodecanoyl-CoA + Coenzyme A  (cytosol)
   Genes: Brachyspira_aalborgi_PC3997IV__.RAST.CDS.583

4. acetyl-CoA C-acyltransferase (decanoyl-CoA) (r), EC 2.3.1.16
   Acetyl-CoA + Decanoyl-CoA (n-C10:0CoA) <=> 3-Oxododecanoyl-CoA + Coenzyme A  (cytosol)
   Genes: Brachyspira_aalborgi_PC3997IV__.RAST.CDS.583

5. acetyl-CoA C-acyltransferase (dodecanoyl-CoA) (r), EC 2.3.1.16
   Acetyl-CoA + Dodecanoyl-CoA (n-C12:0CoA) <=> 3-Oxotetradecanoyl-CoA + Coenzyme A  (cytosol)
   Genes: Brachyspira_aalborgi_PC3997IV__.RAST.CDS.583

6. acetyl-CoA C-acyltransferase (tetradecanoyl-CoA) (r), EC 2.3.1.16
   Acetyl-CoA + Tetradecanoyl-CoA (n-C14:0CoA) <=> 3-oxopalmitoyl-CoA(4-) + Coenzyme A  (cytosol)
   Genes: Brachyspira_aalborgi_PC3997IV__.RAST.CDS.583

7. Acetyl Coenzyme A Carboxylase, EC 6.4.1.2
   Acetyl-CoA + ATP + Bicarbonate => ADP + proton + Malonyl-CoA + hydrogenphosphate  (cytosol)
   Genes: Brachyspira_aalborgi_PC3997IV__.RAST.CDS.381

8. Malonyl Coenzyme A-Acp Transacylase, EC 2.3.1.85
   acyl carrier protein + Malonyl-CoA <=> Coenzyme A + Malonyl-[acyl-carrier protein]  (cytosol)
   Genes: Brachyspira_aalborgi_PC3997IV__.RAST.CDS.2468

9. Acetyl Coenzyme A Acp Transacylase, EC 2.3.1.38
   acyl carrier protein + Acetyl-CoA <=> Acetyl-ACP + Coenzyme A  (cytosol)
   Genes: Brachyspira_aalborgi_PC3997IV__.RAST.CDS.1418 and (Brachyspira_aalborgi_PC3997IV__.RAST.CDS.571 or Brachyspira_aalborgi_PC3997IV__.RAST.CDS.1329 or Brachyspira_aalborgi_PC3997IV__.RAST.CDS.1004)

Genes: Brachyspira_aalborgi_PC3997IV__.RAST.CDS.583, Brachyspira_aalborgi_PC3997IV__.RAST.CDS.381, Brachyspira_aalborgi_PC3997IV__.RAST.CDS.1418, Brachyspira_aalborgi_PC3997IV__.RAST.CDS.571, Brachyspira_aalborgi_PC3997IV__.RAST.CDS.1329, Brachyspira_aalborgi_PC3997IV__.RAST.CDS.1004, Brachyspira_aalborgi_PC3997IV__.RAST.CDS.2468